Pathway: Selenocompound metabolism - Bacteroides xylanisolvens
KEGG pathway bxy00450
Organism: Bacteroides xylanisolvens (Prokaryotes > Bacteria > Bacteroidota > Bacteroides)
Projected from a reference pathway through KEGG orthologs, so not all of it need apply to this organism.
Class: Metabolism > Metabolism of other amino acids

[Reactions]
- Selenate => Adenylyl selenate. ATP + Selenate <=> Diphosphate + Adenylyl selenate (R04929, EC 2.7.7.4). Catalysed by sulfate adenylyltransferase subunit 1: BXY_16310; sulfate adenylyltransferase subunit 2: BXY_16300.
- L-Selenocystathionine => Selenohomocysteine. L-Selenocystathionine + H2O <=> Selenohomocysteine + Ammonia + Pyruvate (R04941, EC 4.4.1.13). Catalysed by cysteine-S-conjugate beta-lyase: BXY_32110, BXY_43750.
- Selenohomocysteine => L-Selenomethionine. Selenohomocysteine + 5-Methyltetrahydropteroyltri-L-glutamate <=> L-Selenomethionine + Tetrahydropteroyltri-L-glutamate (R09365, EC 2.1.1.13). Catalysed by 5-methyltetrahydrofolate--homocysteine methyltransferase: BXY_41870.
- L-Selenomethionine => Selenomethionyl-tRNA(Met). ATP + L-Selenomethionine + tRNA(Met) <=> AMP + Diphosphate + Selenomethionyl-tRNA(Met) (R04773, EC 6.1.1.10). Catalysed by methionyl-tRNA synthetase: BXY_20760.
- Selenite => Hydrogen selenide. Hydrogen selenide + 3 NADP+ + 3 H2O <=> Selenite + 3 NADPH + 5 H+ (R03596, EC 1.8.1.9). Catalysed by thioredoxin reductase (NADPH): BXY_34500.
- Methylselenic acid => Methaneselenol. 2 NADPH + 2 H+ + Methylselenic acid <=> 2 NADP+ + 2 H2O + Methaneselenol (R09372, EC 1.8.1.9). Catalysed by thioredoxin reductase (NADPH): BXY_34500.
